(S)-3-hydroxy-3-methylglutaryl-CoA degradation in Pycnonotus jocosus

Class: Metabolic intermediate metabolism. Proteins placed by automatic annotation (unreviewed entries).

Sub-pathway: acetoacetate from (S)-3-hydroxy-3-methylglutaryl-CoA
Step 1 of 1: hydroxymethylglutaryl-CoA lyase (EC 4.1.3.4). Genes: Hmgcl (PYCJOC_R11723, A0A7L2PEH9), Hmgcll1 (PYCJOC_R04213, A0A7L2PFA4)
  (3S)-3-hydroxy-3-methylglutaryl-CoA = acetoacetate + acetyl-CoA [RHEA:24404]
